# Valine, leucine and isoleucine degradation - Acidianus hospitalis
KEGG pathway aho00280
Organism: Acidianus hospitalis (Prokaryotes > Archaea > Thermoproteota > Acidianus)
Projected from a reference pathway through KEGG orthologs, so not all of it need apply to this organism.
Class: Metabolism > Amino acid metabolism

Propanoyl-CoA metabolism, propanoyl-CoA => succinyl-CoA (module M00741, complete in this genome)
1) Propanoyl-CoA => (S)-Methylmalonyl-CoA. ATP + Propanoyl-CoA + HCO3- <=> ADP + Orthophosphate + (S)-Methylmalonyl-CoA (R01859, EC 6.4.1.3). Catalysed by acetyl-CoA/propionyl-CoA carboxylase: Ahos_2119; acetyl-CoA/propionyl-CoA carboxylase: Ahos_2117; biotin carboxyl carrier protein: Ahos_2118.
2) (S)-Methylmalonyl-CoA <=> (R)-Methylmalonyl-CoA. (R)-Methylmalonyl-CoA <=> (S)-Methylmalonyl-CoA (R02765, EC 5.1.99.1). Catalysed by methylmalonyl-CoA/ethylmalonyl-CoA epimerase: Ahos_2217.
3) (R)-Methylmalonyl-CoA <=> Succinyl-CoA (R00833, EC 5.4.99.2). Catalysed by methylmalonyl-CoA mutase, N-terminal domain: Ahos_2216; methylmalonyl-CoA mutase, C-terminal domain: Ahos_0509.

Further reactions
- Enzyme N6-(dihydrolipoyl)lysine => Enzyme N6-(lipoyl)lysine. Enzyme N6-(dihydrolipoyl)lysine + NAD+ <=> Enzyme N6-(lipoyl)lysine + NADH + H+ (R07618, EC 1.8.1.4). Catalysed by dihydrolipoyl dehydrogenase: Ahos_0087, Ahos_1122, Ahos_0541, Ahos_1700.
- 3-Methylbutanoyl-CoA => 3-Methylcrotonyl-CoA. 3-Methylbutanoyl-CoA + FAD <=> 3-Methylcrotonyl-CoA + FADH2 (R04095, EC 1.3.8.7). Catalysed by acyl-CoA dehydrogenase: Ahos_0309.
- (S)-2-Methylbutanoyl-CoA => 2-Methylbut-2-enoyl-CoA. (S)-2-Methylbutanoyl-CoA + Acceptor <=> 2-Methylbut-2-enoyl-CoA + Reduced acceptor (R03172, EC 1.3.8.7). Catalysed by acyl-CoA dehydrogenase: Ahos_0309.
- Acetyl-CoA <=> Acetoacetyl-CoA. 2 Acetyl-CoA <=> CoA + Acetoacetyl-CoA (R00238, EC 2.3.1.9). Catalysed by acetyl-CoA C-acetyltransferase: Ahos_2176, Ahos_1303.
- Acetyl-CoA + Acetoacetyl-CoA => (S)-3-Hydroxy-3-methylglutaryl-CoA. (S)-3-Hydroxy-3-methylglutaryl-CoA + CoA <=> Acetyl-CoA + H2O + Acetoacetyl-CoA (R01978, EC 2.3.3.10). Catalysed by hydroxymethylglutaryl-CoA synthase: Ahos_1302.
- 2-Methylpropanoyl-CoA => 2-Methylprop-2-enoyl-CoA. 2-Methylpropanoyl-CoA + Acceptor <=> 2-Methylprop-2-enoyl-CoA + Reduced acceptor (R02661, EC 1.3.8.7). Catalysed by acyl-CoA dehydrogenase: Ahos_0309.
- (S)-3-Hydroxyisobutyrate <=> (S)-Methylmalonate semialdehyde. (S)-3-Hydroxyisobutyrate + NAD+ <=> (S)-Methylmalonate semialdehyde + NADH + H+ (R05066, EC 1.1.1.31). Catalysed by 3-hydroxyisobutyrate dehydrogenase: Ahos_1425.

Modules complete in this genome
- Propanoyl-CoA metabolism, propanoyl-CoA => succinyl-CoA (M00741)
